Pathway: Propanoate metabolism - Lactuca sativa (garden lettuce)
KEGG pathway lsv00640
Organism: Lactuca sativa (garden lettuce) (Eukaryotes > Plants > Eudicots > Daisy family)
Derived from the reference map by orthology, which does not show that the pathway is active here.
Class: Metabolism > Carbohydrate metabolism

Malonate semialdehyde pathway, propanoyl-CoA => acetyl-CoA (module M00013, partly present)
1. Propanoyl-CoA <=> Propenoyl-CoA. Propanoyl-CoA + Oxygen <=> Propenoyl-CoA + Hydrogen peroxide (R12356, EC 1.3.3.6). Catalysed by acyl-CoA oxidase: LOC111914674 (111914674), ACX4 (111908625), ACX2 (111876616), ACX1 (111882962).
2. Propenoyl-CoA <=> 3-Hydroxypropionyl-CoA. 3-Hydroxypropionyl-CoA <=> Propenoyl-CoA + H2O (R03045, EC 4.2.1.17). Catalysed by enoyl-CoA hydratase: ECHIA (111911934).
3. 3-Hydroxypropionyl-CoA => 3-Hydroxypropanoate. 3-Hydroxypropanoate + CoA <=> 3-Hydroxypropionyl-CoA + H2O (R03158, EC 3.1.2.4). Catalysed by 3-hydroxyisobutyryl-CoA hydrolase: LOC111897950 (111897950), LOC111895539 (111895539), LOC111899234 (111899234), LOC111889996 (111889996), LOC111912524 (111912524), LOC111905998 (111905998), LOC111913834 (111913834), LOC111913846 (111913846), LOC111913847 (111913847), LOC111914013 (111914013).
4. 3-Hydroxypropanoate <=> 3-Oxopropanoate. 3-Hydroxypropanoate + NAD+ <=> 3-Oxopropanoate + NADH + H+ (R01608, EC 1.1.1.59). Catalysed by 3-hydroxyisobutyrate/3-hydroxypropionate dehydrogenase: 111878357.
5. 3-Oxopropanoate => Acetyl-CoA. 3-Oxopropanoate + CoA + NAD+ <=> Acetyl-CoA + CO2 + NADH + H+ (R00705, EC 1.2.1.18, 1.2.1.27). Catalysed by malonate-semialdehyde dehydrogenase (acetylating) / methylmalonate-semialdehyde dehydrogenase: 111913277, ALDH6B2 (111911479). Alternatively: 3-Oxopropanoate + CoA + NADP+ <=> Acetyl-CoA + CO2 + NADPH + H+ (R00706, EC 1.2.1.18). Catalysed by malonate-semialdehyde dehydrogenase (acetylating) / methylmalonate-semialdehyde dehydrogenase: 111913277, ALDH6B2.

Further reactions
Propanoyl-CoA <=> Propionyladenylate. Propionyladenylate + CoA <=> AMP + Propanoyl-CoA (R00926, EC 6.2.1.1). Catalysed by acetyl-CoA synthetase: LOC111888574 (111888574), ACS (111894960).
Propionyladenylate <=> Propanoate. ATP + Propanoate <=> Diphosphate + Propionyladenylate (R01354, EC 6.2.1.1). Catalysed by acetyl-CoA synthetase: LOC111888574, ACS.
Thiamin diphosphate + 2-Oxobutanoate => 2-(alpha-Hydroxypropyl)thiamine diphosphate. 2-Oxobutanoate + Thiamin diphosphate <=> 2-(alpha-Hydroxypropyl)thiamine diphosphate + CO2 (R10996, EC 1.2.4.4). Catalysed by 2-oxoisovalerate dehydrogenase E1 component subunit alpha: LOC111904148 (111904148), LOC111879297 (111879297); 2-oxoisovalerate dehydrogenase E1 component subunit beta: 111898616.
2-(alpha-Hydroxypropyl)thiamine diphosphate + Enzyme N6-(lipoyl)lysine <=> Enzyme N6-(S-propyldihydrolipoyl)lysine + Thiamin diphosphate (R10997, EC 1.2.4.4). Catalysed by 2-oxoisovalerate dehydrogenase E1 component subunit alpha: LOC111904148, LOC111879297; 2-oxoisovalerate dehydrogenase E1 component subunit beta: 111898616.
Enzyme N6-(S-propyldihydrolipoyl)lysine => Enzyme N6-(dihydrolipoyl)lysine + Propanoyl-CoA. Propanoyl-CoA + Enzyme N6-(dihydrolipoyl)lysine <=> CoA + Enzyme N6-(S-propyldihydrolipoyl)lysine (R10998, EC 2.3.1.168). Catalysed by 2-oxoisovalerate dehydrogenase E2 component (dihydrolipoyl transacylase): 111894399, BCE2 (111917252).
Enzyme N6-(dihydrolipoyl)lysine => Enzyme N6-(lipoyl)lysine. Enzyme N6-(dihydrolipoyl)lysine + NAD+ <=> Enzyme N6-(lipoyl)lysine + NADH + H+ (R07618, EC 1.8.1.4). Catalysed by dihydrolipoyl dehydrogenase: LOC111890754 (111890754), LOC111890875 (111890875), LOC111909218 (111909218), LOC111882212 (111882212).
Acetyl-CoA => Malonyl-CoA. ATP + Acetyl-CoA + HCO3- <=> ADP + Orthophosphate + Malonyl-CoA (R00742, EC 6.4.1.2). Catalysed by acetyl-CoA carboxylase, biotin carboxylase subunit: CAC2 (111914647); acetyl-CoA carboxylase carboxyl transferase subunit alpha: CAC3 (111906760); acetyl-CoA carboxylase carboxyl transferase subunit beta: LOC122197375 (122197375), accD (3772810), 128126401, LOC128127048 (128127048), 128129014, 128129522, 128129552, 128132742, 128133220, 128133465, 122195724; acetyl-CoA carboxylase biotin carboxyl carrier protein: 111891077, 111910491; acetyl-CoA carboxylase / biotin carboxylase 1: 111921286.
Malonyl-CoA => Acetyl-CoA. Malonyl-CoA <=> Acetyl-CoA + CO2 (R00233, EC 4.1.1.9). Catalysed by malonyl-CoA decarboxylase: LOC111897390 (111897390).
(S)-Methylmalonate semialdehyde => Propanoyl-CoA. (S)-Methylmalonate semialdehyde + CoA + NAD+ <=> Propanoyl-CoA + CO2 + NADH + H+ (R00935, EC 1.2.1.27). Catalysed by malonate-semialdehyde dehydrogenase (acetylating) / methylmalonate-semialdehyde dehydrogenase: 111913277, ALDH6B2.
Succinate <=> Succinyl-CoA. GTP + Succinate + CoA <=> GDP + Orthophosphate + Succinyl-CoA (R00432, EC 6.2.1.4). Catalysed by succinyl-CoA synthetase alpha subunit: LOC111884382 (111884382); succinyl-CoA synthetase beta subunit: LOC111893702 (111893702), LOC111881223 (111881223).
2-Hydroxybutanoic acid <=> 2-Oxobutanoate. 2-Hydroxybutanoic acid + NAD+ <=> 2-Oxobutanoate + NADH + H+ (R01000, EC 1.1.1.27). Catalysed by L-lactate dehydrogenase: LOC111886876 (111886876), LOC111892866 (111892866).

Compounds on the reference map, across all species
Acetyl-CoA; Succinate; Thiamin diphosphate; Malonyl-CoA; Succinyl-CoA; beta-Alanine; Propanoyl-CoA; 2-Oxobutanoate; Glycerone phosphate; Propanoate; (S)-Lactate; 3-Oxopropanoate; (S)-Lactaldehyde; Propanal; Acrylic acid; Methylglyoxal; Propane-1,2-diol; (S)-Methylmalonyl-CoA; Propynoate; Lactoyl-CoA; Propenoyl-CoA; 3-Hydroxypropanoate; (R)-Methylmalonyl-CoA; Methylmalonate; 2-Methylcitrate; beta-Alanyl-CoA; Propanoyl phosphate; (Z)-But-2-ene-1,2,3-tricarboxylate; (2S,3R)-3-Hydroxybutane-1,2,3-tricarboxylate; Hydroxyacetone; 3-Hydroxypropionyl-CoA; Propane-1-ol; Propionyladenylate; 2-Hydroxybutanoic acid; 3-Oxopropionyl-CoA; (S)-Methylmalonate semialdehyde; Enzyme N6-(lipoyl)lysine; Enzyme N6-(dihydrolipoyl)lysine; 2-(alpha-Hydroxypropyl)thiamine diphosphate; Enzyme N6-(S-propyldihydrolipoyl)lysine; 2-Methyl-trans-aconitate

Related pathways
Glycolysis / Gluconeogenesis; Citrate cycle (TCA cycle); Glycine, serine and threonine metabolism; Cysteine and methionine metabolism; Valine, leucine and isoleucine degradation; beta-Alanine metabolism; Pyruvate metabolism; C5-Branched dibasic acid metabolism; Pantothenate and CoA biosynthesis
